One subsystem of phaeogem Undaria pinnatifida, a genome-scale metabolic model of Undaria pinnatifida: 3 reactions and 20 genes.

1. ATP:D-glucose 6-phosphotransferase
   D-glucopyranose + ATP -> D-glucopyranose 6-phosphate + ADP + H+  (cytosol)
   Genes: (UNPIN0070CG0340) or (UNPIN0078CG0310) or (UNPIN0018CG0360) or (UNPIN0235CG0180)

2. phosphoglucomutase
   α-D-glucopyranose 1-phosphate <-> D-glucopyranose 6-phosphate  (cytosol)
   Genes: (UNPIN0584CG0030) or (UNPIN2665CG0030) or (UNPIN0354CG0180) or (UNPIN0032CG0370) or (UNPIN0767CG0040) or (UNPIN0407CG0020) or (UNPIN0134CG0210) or (UNPIN0421CG0040)

3. D-Glucono-1,5-lactone lactonohydrolase
   D-glucono-1,5-lactone + H2O -> H+ + D-gluconate  (cytosol)
   Genes: (UNPIN0286CG0110) or (UNPIN0157CG0120) or (UNPIN0319CG0140) or (UNPIN0275CG0090) or (UNPIN2748CG0020 and UNPIN1181CG0010 and UNPIN1863CG0030 and UNPIN1477CG0040)

Genes: UNPIN0070CG0340, UNPIN0078CG0310, UNPIN0018CG0360, UNPIN0235CG0180, UNPIN0286CG0110, UNPIN0157CG0120, UNPIN0319CG0140, UNPIN0275CG0090, UNPIN2748CG0020, UNPIN1181CG0010, UNPIN1863CG0030, UNPIN1477CG0040, UNPIN0584CG0030, UNPIN2665CG0030, UNPIN0354CG0180, UNPIN0032CG0370, UNPIN0767CG0040, UNPIN0407CG0020, UNPIN0134CG0210, UNPIN0421CG0040

Subsystem: glucose and glucose-1-phosphate degradation